One subsystem of EMBL GEMs Pseudooceanicola nitratireducens DSM 29619, a genome-scale metabolic model of Pseudooceanicola nitratireducens DSM 29619: 12 reactions and 11 genes.
The model file names no subsystems; reactions are grouped by the subsystem or pathway that their identifiers have in BiGG, VMH, KEGG or MetaCyc, so a group may be only a fragment of its pathway.

- N-Acetyl-D-mannosamine + H2O + Phosphoenolpyruvate → N-Acetylneuraminate + Phosphate in the cytosol. N-Acetylneuraminate pyruvate-lyase (EC 2.5.1.56), encoded by WP_093454892.1.
- H2O + Two linked disacharide pentapeptide and tripeptide murein units (uncrosslinked, middle of chain) → D-Alanine + Two linked disacharide tetrapeptide and tripeptide murein units (uncrosslinked, middle of chain) in the periplasm. Murein D,D-carboxypeptidase (murein5p3p) (periplasm) (EC 3.4.16.4), encoded by WP_093446209.1 or WP_093448413.1 or WP_093450165.1.
- 2 Undecaprenyl-diphospho-N-acetylmuramoyl-(N-acetylglucosamine)-L-ala-D-glu-meso-2,6-diaminopimeloyl-D-ala-D-ala [cytosol] → 2 H+ [cytosol] + 2 Undecaprenyl diphosphate [cytosol] + Two linked disacharide pentapeptide murein units (uncrosslinked, middle of chain) [periplasm]. Murein polymerizing transglycosylase, encoded by WP_093446029.1 or WP_093446285.1 or WP_093447342.1 or WP_093450008.1 or (WP_093446029.1 and WP_093452974.1).
- Two linked disacharide pentapeptide murein units (uncrosslinked, middle of chain) → D-Alanine + Two disacharide linked murein units, pentapeptide crosslinked tetrapeptide (A2pm->D-ala) (middle of chain) in the periplasm. Murein crosslinking transpeptidase 1A:(A2pm->D-ala) (periplasm), encoded by WP_093447342.1 or WP_093452934.1.
- H2O + Two disacharide linked murein units, pentapeptide crosslinked tetrapeptide (A2pm->D-ala) (middle of chain) → D-Alanine + Two disacharide linked murein units, tetrapeptide corsslinked tetrapeptide (A2pm->D-ala) (middle of chain) in the periplasm. Murein D,D-carboxypeptidase (murein5px4p) (periplasm) (EC 3.4.16.4), encoded by WP_093446209.1 or WP_093448413.1 or WP_093450165.1.
- Two linked disacharide pentapeptide murein units (uncrosslinked, middle of chain) → D-Alanyl-D-alanine + Two disacharide linked murein units, pentapeptide corsslinked tripeptide (A2pm->A2pm) (middle of chain) in the periplasm. Murein crosslinking transpeptidase 1B:(A2pm->A2pm) (periplasm), encoded by WP_093452934.1.
- H2O + Two disacharide linked murein units, pentapeptide corsslinked tripeptide (A2pm->A2pm) (middle of chain) → D-Alanyl-D-alanine + Two disacharide linked murein units, tripeptide crosslinked tripeptide (A2pm->A2pm) (middle of chain) in the periplasm. Murein L,D-carboxypeptidase (murein5px3p) (periplasm) (EC 3.4.17.13), no gene assigned.
- H2O + Two linked disacharide pentapeptide murein units (uncrosslinked, middle of chain) → D-Alanine + Two linked disacharide pentapeptide and tetrapeptide murein units (uncrosslinked, middle of chain) in the periplasm. Murein D,D-carboxypeptidase (murein5p5p) (periplasm) (EC 3.4.16.4), encoded by WP_093446209.1 or WP_093448413.1 or WP_093450165.1.
- H2O + Two linked disacharide pentapeptide and tetrapeptide murein units (uncrosslinked, middle of chain) → D-Alanine + Two linked disacharide tetrapeptide murein units (uncrosslinked, middle of chain) in the periplasm. Murein D,D-carboxypeptidase (murein5p4p) (periplasm) (EC 3.4.16.4), encoded by WP_093446209.1 or WP_093448413.1 or WP_093450165.1.
- Undecaprenyl-diphospho-N-acetylmuramoyl-(N-acetylglucosamine)-L-ala-D-glu-meso-2,6-diaminopimeloyl-D-ala-D-ala [cytosol] + Two linked disacharide pentapeptide murein units (uncrosslinked, middle of chain) [periplasm] → H+ [cytosol] + Undecaprenyl diphosphate [cytosol] + Three linked disacharide pentapeptide murein units (uncrosslinked, middle of chain) [periplasm]. Murein polymerizing transglycosylase 2 (three linked units), encoded by WP_093446029.1 or WP_093449334.1 or (WP_093446029.1 and WP_093452974.1).
- Three linked disacharide pentapeptide murein units (uncrosslinked, middle of chain) → 2 D-Alanine + Three disacharide linked murein units (pentapeptide crosslinked tetrapeptide (A2pm->D-ala) tetrapeptide corsslinked tetrapeptide (A2pm->D-ala)) (middle of chain) in the periplasm. Murein crosslinking transpeptidase 1A:(A2pm->D-ala) (periplasm), encoded by WP_093447342.1 or WP_093452934.1.
- H2O + Three disacharide linked murein units (pentapeptide crosslinked tetrapeptide (A2pm->D-ala) tetrapeptide corsslinked tetrapeptide (A2pm->D-ala)) (middle of chain) → D-Alanine + Three disacharide linked murein units (tetrapeptide crosslinked tetrapeptide (A2pm->D-ala) & tetrapeptide corsslinked tetrapeptide (A2pm->D-ala)) (middle of chain) in the periplasm. Murein D,D-carboxypeptidase (murein5px4px4p) (periplasm) (EC 3.4.16.4), encoded by WP_093446209.1 or WP_093448413.1 or WP_093450165.1.

Genes: WP_093454892.1, WP_093447342.1, WP_093452934.1, WP_093446209.1, WP_093448413.1, WP_093450165.1, WP_093446029.1, WP_093446285.1, WP_093450008.1, WP_093452974.1, WP_093449334.1

Subsystem: Murein Biosynthesis